Pyruvate fermentation to lactate in Slackia piriformis YIT 12062

Class: Fermentation. Proteins placed by automatic annotation (unreviewed entries).

Sub-pathway: (S)-lactate from pyruvate
Step 1 of 1: L-lactate dehydrogenase (EC 1.1.1.27). Genes: ldh (HMPREF9451_00783, K0YX46)
  (S)-lactate + NAD(+) = pyruvate + NADH + H(+) [RHEA:23444]
